Amino acids and related molecules in Hymenobacter gelipurpurascens DSM 11116
Subsystem of EMBL GEMs Hymenobacter gelipurpurascens DSM 11116, a genome-scale metabolic model of Hymenobacter gelipurpurascens DSM 11116. It holds 13 reactions and 10 genes.
The model file names no subsystems; reactions are grouped by the subsystem or pathway that their identifiers have in BiGG, VMH, KEGG or MetaCyc, so a group may be only a fragment of its pathway.

1. Arginase (ARGN_1), EC 3.5.3.1
   L-Arginine + H2O → Urea + L Ornithine  (cytosol)
   Genes: WP_088841400.1

2. Ornithine transacetylase (ORNTAC_1), EC 2.3.1.35
   N2-Acetyl-L-ornithine + L-Glutamate ⇌ N-Acetyl-L-glutamate + L Ornithine  (cytosol)

3. Dihydroxy acid dehydratase  2 3 dihydroxy 3 methylpentanoate (DHAD3)
   (R)-2,3-Dihydroxy-3-methylpentanoate → H2O + R 2 Oxo 3 methylpentanoate  (cytosol)

4. Isoleucine dehydrogenase (ILEDHr), EC 1.4.1.20, 1.4.1.9
   H2O + L-Isoleucine + NAD+ ⇌ H+ + NADH + Ammonium + R 2 Oxo 3 methylpentanoate  (cytosol)
   Genes: WP_088845147.1

5. 3 hydroxyisobutyrate dehydrogenase (HIBD)
   NAD+ + 3-Hydroxy-2-methylpropanoate → H+ + NADH + 2R 2 Methyl 3 oxopropanoate  (cytosol)
   Genes: WP_088842349.1

6. Imidazole glycerol 3 phosphate synthase (IG3PS_1), EC 2.4.2.-, 4.1.3.-, 4.3.2.
   L-Glutamine + 5-[(5-phospho-1-deoxyribulos-1-ylamino)methylideneamino]-1-(5-phosphoribosyl)imidazole-4-carboxamide → 5-Amino-1-(5-Phospho-D-ribosyl)imidazole-4-carboxamide + D-erythro-1-(Imidazol-4-yl)glycerol 3-phosphate + L-Glutamate + 2 H+  (cytosol)
   Genes: WP_088842107.1

7. Imidazolonepropionase (IZPN_1), EC 3.5.2, 3.5.2.7
   H2O + 4-Imidazolone-5-propanoate → N-Formimidoyl-L-glutamate  (cytosol)
   Genes: WP_088842739.1

8. Formimidoylglutamase (FGLU_1), EC 3.5.3.8
   H2O + N-Formimidoyl-L-glutamate → L-Glutamate + Formamide  (cytosol)
   Genes: WP_088842764.1

9. Methylmalonate semialdehyde dehydrogenase  acylating (MMSDHir)
   CoA + NAD+ + S Methylmalonate semialdehyde → CO2 + NADH + Propanoyl-CoA  (cytosol)
   Genes: WP_088845701.1

10. Phosphoribosyl AMP cyclohydrolase (PRAMPC_1), EC 3.5.4.19
   H+ + H2O + 1-(5-Phosphoribosyl)-AMP → 1-(5-Phosphoribosyl)-5-[(5-phosphoribosylamino)methylideneamino]imidazole-4-carboxamide  (cytosol)
   Genes: WP_088842106.1

11. Tryptophanase  L cysteine (TRPAS1), EC 4.4.1.1, 4.4.1.28, 4.4.1.8
   L-Cysteine + H2O → H+ + Hydrogen sulfide + Ammonium + Pyruvate  (cytosol)
   Genes: WP_088844099.1

12. L methionine S oxide reductase  trdrd (METSR_S1), EC 1.8.4.13, 1.8.4.14
   Reduced thioredoxin + L Methionine S oxide → H2O + L-Methionine + Oxidized thioredoxin  (cytosol)
   Genes: WP_088842185.1

13. L methionine S oxide reductase  H2O2 (METSR_S2)
   Hydrogen peroxide + L-Methionine → H2O + L Methionine S oxide  (cytosol)
   Genes: WP_088842185.1